Hopanoid biosynthesis in Marininema halotolerans

Class: Secondary metabolite biosynthesis. Proteins placed by automatic annotation (unreviewed entries).

Other members. Genes: SAMN05444972_11331 (A0A1I6U360)
